CDP-diacylglycerol biosynthesis in Mycolicibacterium hassiacum DSM 44199

Class: Phospholipid metabolism. Proteins placed by automatic annotation (unreviewed entries).

Sub-pathway: CDP-diacylglycerol from sn-glycerol 3-phosphate
Step 3 of 3: phosphatidate cytidylyltransferase (EC 2.7.7.41). Genes: C731_1746 (K5B8S8)
  a 1,2-diacyl-sn-glycero-3-phosphate + CTP + H(+) = a CDP-1,2-diacyl-sn-glycerol + diphosphate [RHEA:16229]
